A KEGG organism pathway
Organism: Hydrogenovibrio crunogenus (Prokaryotes > Bacteria > other Gammaproteobacteria > Hydrogenovibrio)
Genes are placed on KEGG's reference pathway by orthology. The organism may not use every step.
Only part of this genome's gene assignments is listed here.

Reactions
  beta-Alanine => Pantothenate. ATP + (R)-Pantoate + beta-Alanine <=> AMP + Diphosphate + Pantothenate (R02473, EC 6.3.2.1). Catalysed by pantoate--beta-alanine ligase: Tcr_1525.
  L-Aspartate => beta-Alanine. L-Aspartate <=> beta-Alanine + CO2 (R00489, EC 4.1.1.11). Catalysed by aspartate 1-decarboxylase: Tcr_1522.

This pathway is beta-Alanine metabolism - Hydrogenovibrio crunogenus.
KEGG pathway tcx00410
Class: Metabolism > Metabolism of other amino acids
